2775496.3 (emmamglass/ProbioticsAndWomensHealth): Fluorobenzoate degradation
Organism: Mycobacterium senriense
8 reactions and 13 genes.
The model file names no subsystems; reactions are grouped by the subsystem or pathway that their identifiers have in BiGG, VMH, KEGG or MetaCyc, so a group may be only a fragment of its pathway.
The model names genes by KEGG entries, such as mav:MAV_5083. These are probably homologs, not this organism's own genes.

1. 4-fluorobenzoate,NADH:oxygen oxidoreductase (1,2-hydroxylating), EC 1.14.12.10
   4-Fluorobenzoate + NADH + O2 + H+ <=> 4-Fluorocyclohexadiene-cis,cis-1,2-diol-1-carboxylate + NAD  (cytosol)
   Genes: mav:MAV_5083 or bbx:BBS798_3915 or mthn:4412656_00399

2. 2-fluorobenzoate,NADH:oxygen oxidoreductase (1,2-hydroxylating), EC 1.14.12.10
   2-Fluorobenzoate + NADH + O2 + H+ <=> 2-Fluorocyclohexadiene-cis,cis-1,2-diol-1-carboxylate + NAD  (cytosol)
   Genes: mav:MAV_5083 or bbx:BBS798_3915 or mthn:4412656_00399

3. 3-fluorobenzoate,NADH:oxygen oxidoreductase (1,2-hydroxylating), EC 1.14.12.10
   3-Fluorobenzoate + NADH + O2 + H+ <=> 3-Fluorocyclohexadiene-cis,cis-1,2-diol-1-carboxylate + NAD  (cytosol)
   Genes: mav:MAV_5083 or bbx:BBS798_3915 or mthn:4412656_00399

4. 2-fluorobenzoate,NADH:oxygen oxidoreductase (1,2-hydroxylating), EC 1.14.12.10
   NADH + O2 + H+ + 2-Fluorobenzoate <=> 6-Fluorocyclohexadiene-cis,cis-1,2-diol-1-carboxylate + NAD  (cytosol)
   Genes: mav:MAV_5083 or bbx:BBS798_3915 or mthn:4412656_00399

5. 3-fluorobenzoate,NADH:oxygen oxidoreductase (1,2-hydroxylating), EC 1.14.12.10
   NADH + O2 + H+ + 3-Fluorobenzoate <=> 5-Fluorocyclohexadiene-cis,cis-1,2-diol-1-carboxylate + NAD  (cytosol)
   Genes: mav:MAV_5083 or bbx:BBS798_3915 or mthn:4412656_00399

6. 5-fluoromuconolactone lactonohydrolase, EC 3.1.1.45
   5-Fluoromuconolactone + H2O <=> F- + 2 H+ + Maleylacetate  (cytosol)
   Genes: mmal:CKJ54_16295 or mmal:CKJ54_11055 or llu:AKJ09_01258 or dpg:DESPIGER_0862 or mchi:AN480_06515 or gim:F1728_19820 or kal:KALB_5842 or tpx:Turpa_0281

7. 4-fluoromuconolactone lactonohydrolase, EC 3.1.1.45
   4-Fluoromuconolactone + H2O <=> 2 H+ + F- + Maleylacetate  (cytosol)
   Genes: mmal:CKJ54_16295 or mmal:CKJ54_11055 or llu:AKJ09_01258 or dpg:DESPIGER_0862 or mchi:AN480_06515 or gim:F1728_19820 or kal:KALB_5842 or tpx:Turpa_0281

8. 3,5-dibromo-4-hydroxybenzamide hydro-lyase (nitrile-forming), EC 4.2.1.84
   Bromoxynil + H2O <=> 3,5-Dibromo-4-hydroxybenzamide  (cytosol)
   Genes: shy:SHJG_0832 or shum:STHU_34850